MapMan bin: Protein homeostasis > protein quality control > ribosome-associated chaperone activities > co-chaperone (ZRF)
Species: Lotus japonicus
Database: MapMan bin assignment (PLAZA 5.0)
Identifier: 19.1.2.3
Parent bin: Protein homeostasis > protein quality control > ribosome-associated chaperone activities

Genes assigned to this bin (1):
- Lj6g0002670
